L-lysine biosynthesis via DAP pathway in Sporofaciens musculi

Class: Amino-acid biosynthesis. Proteins placed by automatic annotation (unreviewed entries).

Sub-pathway: (S)-tetrahydrodipicolinate from L-aspartate
Step 1 of 4: aspartate kinase (EC 2.7.2.4). Genes: GN277_12090 (A0A7X3MGP8), GN277_16275 (A0A7X3MIA0)
  L-aspartate + ATP = 4-phospho-L-aspartate + ADP [RHEA:23776]
Step 3 of 4: 4-hydroxy-tetrahydrodipicolinate synthase (EC 4.3.3.7). Genes: dapA (GN277_06680, A0A7X3MEQ2), dapA (GN277_24845, A0A7X3MLG3)
  L-aspartate 4-semialdehyde + pyruvate = (2S,4S)-4-hydroxy-2,3,4,5-tetrahydrodipicolinate + H2O + H(+) [RHEA:34171]
Step 4 of 4: 4-hydroxy-tetrahydrodipicolinate reductase (EC 1.17.1.8). Genes: dapB (GN277_06685, A0A7X3MEQ4), dapB (GN277_23220, A0A7X3SL80)
  (S)-2,3,4,5-tetrahydrodipicolinate + NADP(+) + H2O = (2S,4S)-4-hydroxy-2,3,4,5-tetrahydrodipicolinate + NADPH + H(+) [RHEA:35331]
  (S)-2,3,4,5-tetrahydrodipicolinate + NAD(+) + H2O = (2S,4S)-4-hydroxy-2,3,4,5-tetrahydrodipicolinate + NADH + H(+) [RHEA:35323]

Sub-pathway: DL-2,6-diaminopimelate from (S)-tetrahydrodipicolinate
Step 1 of 1: diaminopimelate dehydrogenase (EC 1.4.1.16). Genes: GN277_02500 (A0A7X3MDI1)
  meso-2,6-diaminopimelate + NADP(+) + H2O = (S)-2-amino-6-oxoheptanedioate + NH4(+) + NADPH + H(+) [RHEA:13561]

Sub-pathway: LL-2,6-diaminopimelate from (S)-tetrahydrodipicolinate (aminotransferase route)
Step 1 of 1: LL-diaminopimelate aminotransferase (EC 2.6.1.83). Genes: dapL (GN277_21385, A0A7X3MJX8)
  (2S,6S)-2,6-diaminopimelate + 2-oxoglutarate = (S)-2,3,4,5-tetrahydrodipicolinate + L-glutamate + H2O + H(+) [RHEA:23988]

Sub-pathway: DL-2,6-diaminopimelate from LL-2,6-diaminopimelate
Step 1 of 1: diaminopimelate epimerase (EC 5.1.1.7). Genes: dapF (GN277_21390, A0A7X3MK81), dapF (GN277_22665, A0A7X3MKE4)
  (2S,6S)-2,6-diaminopimelate = meso-2,6-diaminopimelate [RHEA:15393]
